Regulon: Peinf101Scf03526g02021 targets
Species: Petunia inflata
Database: PlantRegMap
Method: promoter scan with the factor's binding motif, no further support

Genes with the motif in their promoter (828):
Peinf101Scf00142t16001, Peinf101Scf00228g01009, Peinf101Scf00857g08001, Peinf101Scf00441g07012, Peinf101Scf01208g06022, Peinf101Scf01186g04024, Peinf101Scf00055g19010, Peinf101Scf01775g04031, Peinf101Scf01889g06012, Peinf101Scf00567g05019, Peinf101Scf00101g01037, Peinf101Scf02681g00018, Peinf101Scf00107g04012, Peinf101Scf00959g12016, Peinf101Scf09011g00003, Peinf101Scf00091g22021, Peinf101Scf00540g08045, Peinf101Scf00692g21026, Peinf101Scf00469g02015, Peinf101Scf07100g00003, Peinf101Scf00789g00003, Peinf101Scf00015g02027, Peinf101Scf03754g01026, Peinf101Scf11846g00002, Peinf101Scf00557g00008,
Peinf101Scf00962g09020, Peinf101Scf03690g00015, Peinf101Scf01179g01017, Peinf101Ctg13671265g00001, Peinf101Scf01482g04029, Peinf101Scf00590g05003, Peinf101Scf02361g01006, Peinf101Scf09010g00014, Peinf101Scf00001g21004, Peinf101Scf00674g06006, Peinf101Scf00192g04013, Peinf101Scf00055g13003, Peinf101Scf01427g05016, Peinf101Scf01175g08055, Peinf101Scf01427g00001, Peinf101Scf01775g02025, Peinf101Scf00531g01015, Peinf101Scf00150g04013, Peinf101Scf01593g04024, Peinf101Scf02008g01037, Peinf101Scf05251t00001, Peinf101Scf20603g00001, Peinf101Scf00361g09033, Peinf101Scf00229g03003, Peinf101Scf00559g09001,
Peinf101Scf00404g00049, Peinf101Scf00737g06007, Peinf101Scf00148g05017, Peinf101Scf00413g04021, Peinf101Scf03112g00007, Peinf101Scf00120g07019, Peinf101Scf01336g02008, Peinf101Scf00049g04009, Peinf101Scf00650g18008, Peinf101Scf00753g16023, Peinf101Scf00559g01014, Peinf101Scf00670g05019, Peinf101Scf00848g07010, Peinf101Ctg13027649t00001, Peinf101Scf00902g01028, Peinf101Scf00152g00003, Peinf101Scf00664g13019, Peinf101Scf00217g01016, Peinf101Scf00035g15009, Peinf101Scf00171g05029, Peinf101Scf00237g05007, Peinf101Scf01318g08004, Peinf101Scf02347g01022, Peinf101Scf03469g00017, Peinf101Scf00230g06002,
Peinf101Scf02872g01010, Peinf101Scf00029g03025, Peinf101Scf00796g00027, Peinf101Scf05454g00008, Peinf101Scf00073t09001, Peinf101Scf00482g08063, Peinf101Scf04117g00001, Peinf101Scf02361g00020, Peinf101Scf01468g04042, Peinf101Scf01851g00029, Peinf101Scf00049g05026, Peinf101Scf01482g14011, Peinf101Scf00160g24010, Peinf101Scf08176g00020, Peinf101Scf00787g02009, Peinf101Scf01369g02022, Peinf101Scf00986g00015, Peinf101Scf01241g01014, Peinf101Scf06406g00004, Peinf101Scf02522g00037, Peinf101Scf00061g06034, Peinf101Scf01633g01008, Peinf101Scf00101g01001, Peinf101Scf01317g02027, Peinf101Scf07448g00013,
Peinf101Scf00898g04013, Peinf101Scf00931g05033, Peinf101Scf01192g02038, Peinf101Scf02681g00009, Peinf101Scf00079g00020, Peinf101Scf00791g08016, Peinf101Scf02920g02060, Peinf101Scf00178g13003, Peinf101Scf00882g02001, Peinf101Scf00121g13015, Peinf101Scf01466g00005, Peinf101Scf00102g14003, Peinf101Scf01077t13001, Peinf101Scf00227g07017, Peinf101Scf00191g22002, Peinf101Scf02395g03045, Peinf101Scf00056g12016, Peinf101Scf00413g09021, Peinf101Scf01234g03001, Peinf101Scf00359g06001, Peinf101Scf01046g02012, Peinf101Scf01577g04002, Peinf101Scf00861g02014, Peinf101Scf03058g00017, Peinf101Scf00304g28003,
Peinf101Scf03714g00019, Peinf101Scf00871g05014, Peinf101Scf00975g01012, Peinf101Scf00055g08020, Peinf101Scf00058g08008, Peinf101Scf00705g01009, Peinf101Scf00571g17005, Peinf101Scf00052g02005, Peinf101Scf01943g00002, Peinf101Scf03701g00023, Peinf101Scf00232g09035, Peinf101Scf00049g04022, Peinf101Scf00015g09024, Peinf101Scf00068g02017, Peinf101Scf03807g00010, Peinf101Scf02318t02004, Peinf101Scf00590g40011, Peinf101Scf00981g00006, Peinf101Scf00753g11010, Peinf101Scf00395g02042, Peinf101Scf01043t06002, Peinf101Scf01035g03024, Peinf101Scf00898g04044, Peinf101Scf00293g04012, Peinf101Scf00594g02003,
Peinf101Scf04797g00012, Peinf101Scf00610g08014, Peinf101Scf00482g01036, Peinf101Scf00218g01007, Peinf101Scf00793g09017, Peinf101Scf00962g08014, Peinf101Scf04355g00009, Peinf101Scf00036g08010, Peinf101Scf01961g00026, Peinf101Scf00536g16008, Peinf101Scf01063g13015, Peinf101Scf02974g00004, Peinf101Scf02242g00027, Peinf101Scf01813g00010, Peinf101Scf00652g00017, Peinf101Scf01347g02017, Peinf101Scf02092g01011, Peinf101Scf02395g02057, Peinf101Scf01593g03015, Peinf101Scf01940g00015, Peinf101Scf00371g01021, Peinf101Scf05577g00004, Peinf101Scf00084g04003, Peinf101Scf00942g04003, Peinf101Scf00824g00008,
Peinf101Scf00141g00003, Peinf101Ctg13502300g00002, Peinf101Scf01149g08001, Peinf101Scf00650g17010, Peinf101Scf00267g08009, Peinf101Scf01482g05036, Peinf101Scf18483g00002, Peinf101Scf06810g00017, Peinf101Scf01184g03018, Peinf101Scf00176g06019, Peinf101Scf01068g01017, Peinf101Scf00752g04013, Peinf101Scf09108g00008, Peinf101Scf03935t00001, Peinf101Scf02596g00029, Peinf101Scf00125g04031, Peinf101Scf00775g00002, Peinf101Scf00256g11009, Peinf101Scf00889g14034, Peinf101Scf00655g00015, Peinf101Scf00001g23024, Peinf101Scf00146g12034, Peinf101Scf00871g04014, Peinf101Scf00468g02026, Peinf101Scf01784g02003,
Peinf101Scf00101g02016, Peinf101Scf03344g00004, Peinf101Scf02326g01042, Peinf101Scf00366g02021, Peinf101Scf00978g04004, Peinf101Scf02232g00004, Peinf101Scf00500g16029, Peinf101Scf03147g00005, Peinf101Scf00487g18014, Peinf101Ctg13664839g00001, Peinf101Scf01933g00024, Peinf101Scf01097g07010, Peinf101Scf00782g13019, Peinf101Scf02382g02044, Peinf101Scf00914g05032, Peinf101Scf00137g08020, Peinf101Scf00387g01005, Peinf101Scf00070g16002, Peinf101Scf16747g00001, Peinf101Scf00590g17002, Peinf101Scf00146g05017, Peinf101Scf01734g06059, Peinf101Scf00471g11020, Peinf101Scf01077g04006, Peinf101Scf01786g09012,
Peinf101Scf00737g02022, Peinf101Scf02317g00014, Peinf101Scf02242g00002, Peinf101Scf00903g01003, Peinf101Scf02373g00006, Peinf101Scf01556g04024, Peinf101Scf01861g00011, Peinf101Scf00758g03014, Peinf101Scf00524g00005, Peinf101Scf00615g00011, Peinf101Scf00559g14011, Peinf101Scf00146g04041, Peinf101Scf01347g00023, Peinf101Scf00276g02008, Peinf101Scf01329g12004, Peinf101Scf01633g09037, Peinf101Scf00342g02014, Peinf101Scf01903g00018, Peinf101Scf00152g10005, Peinf101Scf01077g05024, Peinf101Scf01844g03022, Peinf101Scf01452g15024, Peinf101Scf00101g01007, Peinf101Scf16857g00001, Peinf101Scf00022g01027,
Peinf101Scf02312g04062, Peinf101Scf00125g02029, Peinf101Scf03510g01020, Peinf101Scf02234g00025, Peinf101Scf01218g08011, Peinf101Scf00019g07024, Peinf101Scf00665g25043, Peinf101Scf03371g00011, Peinf101Scf02740g00011, Peinf101Scf01820g02026, Peinf101Scf01016g09018, Peinf101Scf01119g08008, Peinf101Scf00409g01024, Peinf101Scf02382t03003, Peinf101Scf00445g00014, Peinf101Scf00468g05022, Peinf101Scf02537g00003, Peinf101Scf00359g01044, Peinf101Scf00902g00018, Peinf101Ctg13377530g00003, Peinf101Scf01203g06011, Peinf101Scf00962g03025, Peinf101Scf02712g02025, Peinf101Scf03815g00043, Peinf101Scf00052g06032,
Peinf101Scf00001g26038, Peinf101Scf03608g00014, Peinf101Scf00420g00016, Peinf101Scf06809g00013, Peinf101Scf00168g04017, Peinf101Scf00177g05024, Peinf101Scf00216g05028, Peinf101Scf00866g00003, Peinf101Scf00026g03009, Peinf101Scf00995g03002, Peinf101Scf01199g12007, Peinf101Scf00421g15022, Peinf101Scf00331g04004, Peinf101Scf02714g00009, Peinf101Scf01794g16027, Peinf101Scf01024t05001, Peinf101Scf01203g05015, Peinf101Ctg13815735g00007, Peinf101Scf05095g00009, Peinf101Scf00019g12020, Peinf101Scf00505t02003, Peinf101Scf00146g05036, Peinf101Scf01117g02011, Peinf101Scf01778g00010, Peinf101Scf00947g02007,
Peinf101Scf00925g19016, Peinf101Scf01272g01012, Peinf101Scf00236g30004, Peinf101Scf00304g09011, Peinf101Scf00527g16002, Peinf101Scf00354g01017, Peinf101Scf00856g00010, Peinf101Scf00914g02018, Peinf101Scf00506g03023, Peinf101Scf02191g00003, Peinf101Scf01889g17049, Peinf101Scf07333g00010, Peinf101Scf00231g07028, Peinf101Scf01278g08033, Peinf101Scf00258g13012, Peinf101Scf00181g13015, Peinf101Scf04218g02019, Peinf101Scf01341g01005, Peinf101Scf00038g01017, Peinf101Scf00482g03025, Peinf101Scf01035g06060, Peinf101Scf02974g03004, Peinf101Scf00258g11017, Peinf101Scf00197g11011, Peinf101Scf01533g05007,
Peinf101Scf04403g01015, Peinf101Scf00256g12019, Peinf101Scf02695g00021, Peinf101Scf00252g05011, Peinf101Scf00590g08007, Peinf101Scf00359g05019, Peinf101Scf00413g09020, Peinf101Scf03634g00007, Peinf101Scf04304g00004, Peinf101Scf01174g09006, Peinf101Scf01469g02026, Peinf101Scf00221g04005, Peinf101Scf00732g01022, Peinf101Scf00495g10010, Peinf101Scf01633g06011, Peinf101Scf03631g00002, Peinf101Scf01402g03026, Peinf101Scf01009g02012, Peinf101Scf00062g02002, Peinf101Scf00545g03024, Peinf101Scf00756g01023, Peinf101Scf00184g03006, Peinf101Scf00289g12006, Peinf101Scf00594g03006, Peinf101Scf03526t03001,
Peinf101Scf01192g08055, Peinf101Scf00216g03005, Peinf101Scf00207g04004, Peinf101Scf01349g06017, Peinf101Ctg13694859g00003, Peinf101Scf01115g01029, Peinf101Scf02326g01005, Peinf101Scf01595g09008, Peinf101Scf00871g02012, Peinf101Scf05410g01036, Peinf101Scf06960g00005, Peinf101Scf00039g02013, Peinf101Scf03145g01003, Peinf101Scf00007g09003, Peinf101Scf02008g05050, Peinf101Scf01186g02021, Peinf101Scf03039g03012, Peinf101Scf00439g00015, Peinf101Scf02424g00017, Peinf101Scf00920g02005, Peinf101Ctg13092617g00001, Peinf101Scf01380g04003, Peinf101Scf02204g01002, Peinf101Scf01836g09031, Peinf101Scf01401g01036,
Peinf101Scf00501g02013, Peinf101Scf00416g03023, Peinf101Scf01035g06059, Peinf101Scf03714g00018, Peinf101Scf00527g21019, Peinf101Scf00801g01007, Peinf101Scf01278g04018, Peinf101Scf00255g01007, Peinf101Scf00214g01005, Peinf101Scf00019g09003, Peinf101Scf00556g00005, Peinf101Scf01462g01021, Peinf101Scf00590g07006, Peinf101Scf00792g05029, Peinf101Scf01889g02036, Peinf101Scf00235g04003, Peinf101Scf16045g00001, Peinf101Scf01192g05052, Peinf101Scf00178t01001, Peinf101Scf05205g00009, Peinf101Scf00713g09021, Peinf101Scf00088t06001, Peinf101Ctg13266148g00001, Peinf101Scf16982g00002, Peinf101Scf08765g00008,
Peinf101Scf00357g07023, Peinf101Scf02437g00015, Peinf101Scf00457g16015, Peinf101Scf00181g00014, Peinf101Ctg13024627g00001, Peinf101Scf00620g06004, Peinf101Scf00415g08020, Peinf101Scf02137g00056, Peinf101Scf00229g04017, Peinf101Scf00559g04019, Peinf101Ctg13516934g00001, Peinf101Scf00889g04019, Peinf101Scf01307g09002, Peinf101Scf00791g12003, Peinf101Scf01202g01011, Peinf101Scf00175g16021, Peinf101Scf00019g02009, Peinf101Ctg13529260g00001, Peinf101Scf03679g04018, Peinf101Scf00019g00003, Peinf101Scf00149g00003, Peinf101Scf00276g08016, Peinf101Scf02104g00006, Peinf101Scf01220g00003, Peinf101Scf00622g08001,
Peinf101Scf02125g01016, Peinf101Scf00962g14026, Peinf101Scf01044g04050, Peinf101Scf00766g06019, Peinf101Scf00987g00002, Peinf101Scf00613g07009, Peinf101Scf00078g02026, Peinf101Scf00015g09026, Peinf101Scf00068g03013, Peinf101Scf00909g08007, Peinf101Scf02312g04014, Peinf101Scf00873g00019, Peinf101Scf00962g08025, Peinf101Scf00413g11024, Peinf101Scf01589g00011, Peinf101Scf00264g06029, Peinf101Scf00384g06020, Peinf101Scf00168g02010, Peinf101Scf01149g06010, Peinf101Scf00753g13007, Peinf101Scf00364g01020, Peinf101Scf00267g07010, Peinf101Scf00545g08015, Peinf101Scf01452g16036, Peinf101Scf07127g00006,
Peinf101Scf01234g04002, Peinf101Scf00070g07008, Peinf101Scf06916g00038, Peinf101Scf00655g11002, Peinf101Scf01567g00002, Peinf101Scf02467g00005, Peinf101Scf03542g00006, Peinf101Scf00068g01021, Peinf101Scf00221g07023, Peinf101Scf00129g01017, Peinf101Scf00461g04027, Peinf101Scf02191g01025, Peinf101Scf02469g00030, Peinf101Scf01786g07024, Peinf101Scf00872g03003, Peinf101Scf00879g10016, Peinf101Scf00049g09002, Peinf101Scf17769g00001, Peinf101Scf00082g00012, Peinf101Scf00614g11008, Peinf101Scf00645g10016, Peinf101Scf01556g10034, Peinf101Scf02507g00032, Peinf101Scf00022g05046, Peinf101Scf01033g01002,
Peinf101Scf01889g13036, Peinf101Scf00635g07020, Peinf101Scf02583g00011, Peinf101Scf02689g01012, Peinf101Scf00154g01046, Peinf101Scf16758g00001, Peinf101Scf00728g05033, Peinf101Scf00879g08020, Peinf101Scf00590g17001, Peinf101Scf00570g08024, Peinf101Scf00756g05053, Peinf101Scf01155g04023, Peinf101Scf00734g01017, Peinf101Scf02312g01025, Peinf101Scf14344g00007, Peinf101Scf00594g01029, Peinf101Scf01536g00014, Peinf101Scf00019g10003, Peinf101Scf00692g18001, Peinf101Scf01889g15037, Peinf101Scf02272g00033, Peinf101Scf00019g10004, Peinf101Scf00131g01012, Peinf101Scf02326g03021, Peinf101Scf01205g03029,
Peinf101Scf02008g05055, Peinf101Scf00338g12006, Peinf101Scf04495g00029, Peinf101Scf01035g06062, Peinf101Scf00914g04043, Peinf101Scf00123g13002, Peinf101Scf00229g08007, Peinf101Scf05457g00010, Peinf101Scf08351g00002, Peinf101Scf00405g12004, Peinf101Scf01820g00006, Peinf101Scf06510g00006, Peinf101Scf01671g03030, Peinf101Scf00101g01004, Peinf101Scf02239g00009, Peinf101Scf00500g18001, Peinf101Scf03855g00033, Peinf101Scf00461g01020, Peinf101Scf00997g07023, Peinf101Scf00142g05001, Peinf101Scf00317g04001, Peinf101Scf02974g04008, Peinf101Scf00963g00009, Peinf101Scf00160g01010, Peinf101Scf00558g03018,
Peinf101Scf00358g04002, Peinf101Scf01402g01035, Peinf101Scf00493g00004, Peinf101Scf00609g07006, Peinf101Scf00146t17001, Peinf101Scf04025g00034, Peinf101Scf00435g06006, Peinf101Scf00782g08018, Peinf101Scf00067g09016, Peinf101Scf02361t00001, Peinf101Scf00160g09007, Peinf101Scf00577t06001, Peinf101Scf01329g05010, Peinf101Scf00505t02002, Peinf101Scf00981g00007, Peinf101Scf00439g00012, Peinf101Scf12071g00003, Peinf101Scf01057g02002, Peinf101Scf00763g01022, Peinf101Scf01567g02010, Peinf101Scf00125g09013, Peinf101Scf02681g00006, Peinf101Scf02456g00012, Peinf101Scf03147g00006, Peinf101Scf00889g14041,
Peinf101Scf00528g01013, Peinf101Scf01701g04010, Peinf101Scf05215g00001, Peinf101Scf02377g00005, Peinf101Scf00962g04036, Peinf101Scf01061g04014, Peinf101Scf02872g01006, Peinf101Scf02621g00013, Peinf101Scf00038g13011, Peinf101Scf00962g26016, Peinf101Scf00070g14020, Peinf101Scf00633g06025, Peinf101Scf02209g00013, Peinf101Scf00289g11005, Peinf101Scf01502g05012, Peinf101Scf00421g15004, Peinf101Scf01468g07025, Peinf101Scf00889g03034, Peinf101Scf00132t11002, Peinf101Scf01380g02036, Peinf101Scf00475g15002, Peinf101Scf01203g10010, Peinf101Scf00359g02012, Peinf101Scf00962g12028, Peinf101Scf00044g04002,
Peinf101Scf00071g17001, Peinf101Scf02154g01020, Peinf101Scf01164g06025, Peinf101Scf00395g04029, Peinf101Scf00032g07016, Peinf101Scf00997g00004, Peinf101Scf01619g01016, Peinf101Scf02382g04010, Peinf101Scf00471g01035, Peinf101Scf01097g07008, Peinf101Scf00239g00021, Peinf101Scf01187g10008, Peinf101Scf00168t10002, Peinf101Scf00276g01018, Peinf101Scf01278g04016, Peinf101Scf01633g10034, Peinf101Scf00013g06017, Peinf101Scf00744g00014, Peinf101Scf01000g00019, Peinf101Scf00211g04004, Peinf101Scf00797g12014, Peinf101Scf02550g00013, Peinf101Scf00842g02001, Peinf101Scf00078g03001, Peinf101Ctg13631055g00004,
Peinf101Scf04403g03060, Peinf101Scf01173g10010, Peinf101Scf00023g00001, Peinf101Scf00459g06017, Peinf101Scf00641g01014, Peinf101Scf00267g16017, Peinf101Scf00259g03007, Peinf101Scf01889g06029, Peinf101Scf00384g00003, Peinf101Scf02393g00003, Peinf101Scf00035g08004, Peinf101Scf00814g01015, Peinf101Scf01043t06003, Peinf101Scf01748g00003, Peinf101Scf00906g04014, Peinf101Scf01142g10035, Peinf101Scf00056g18027, Peinf101Scf01319g01025, Peinf101Scf00921g04001, Peinf101Scf02122g01024, Peinf101Scf00032g07010, Peinf101Scf04025g00041, Peinf101Scf00502g02011, Peinf101Scf04025g00009, Peinf101Scf04017g01006,
Peinf101Scf00198g04018, Peinf101Scf00418g11032, Peinf101Scf00883g13012, Peinf101Scf00584g00002, Peinf101Scf00055g18016, Peinf101Scf03410g00012, Peinf101Scf00557g00013, Peinf101Scf00545g03028, Peinf101Scf02502g04057, Peinf101Scf06604g00013, Peinf101Scf00888g03014, Peinf101Scf00013g04001, Peinf101Scf00049t16002, Peinf101Scf01109g03013, Peinf101Scf01317g07024, Peinf101Scf00962g13021, Peinf101Scf01259g00001, Peinf101Scf00805g06019, Peinf101Scf01204g00044, Peinf101Scf01633g02003, Peinf101Scf20116g00003, Peinf101Scf01142g09043, Peinf101Scf00129g02018, Peinf101Scf00102g11006, Peinf101Scf00049g08024,
Peinf101Scf19247g00003, Peinf101Scf04235g00029, Peinf101Scf03068g00010, Peinf101Scf02441g00010, Peinf101Scf01063g11004, Peinf101Scf02016g01015, Peinf101Scf02279g04044, Peinf101Scf00347g10008, Peinf101Scf00904g00001, Peinf101Scf06002g00025, Peinf101Scf00527g09012, Peinf101Scf00961g08045, Peinf101Scf00558g04014, Peinf101Scf00579g01027, Peinf101Scf00889g07026, Peinf101Scf00107t05001, Peinf101Scf01889g17009, Peinf101Scf00680g07025, Peinf101Scf00968g07014, Peinf101Scf00145g00005, Peinf101Scf02382g09080, Peinf101Scf00531g01007, Peinf101Scf01436g05011, Peinf101Scf00352g00002, Peinf101Scf00873g00003,
Peinf101Scf00181g14011, Peinf101Scf02318g04036, Peinf101Scf01810g01002, Peinf101Scf01189g00001, Peinf101Scf02792g00017, Peinf101Scf01341g00002, Peinf101Scf02451g00016, Peinf101Scf02160g04025, Peinf101Scf00443g03012, Peinf101Scf00049g04017, Peinf101Scf00146g14032, Peinf101Scf02339g09004, Peinf101Scf03530t00001, Peinf101Scf01354g00015, Peinf101Scf05193g00014, Peinf101Scf06079g00001, Peinf101Scf00702t12002, Peinf101Scf01482g06033, Peinf101Scf00088g05014, Peinf101Scf01291g00019, Peinf101Scf00590g10015, Peinf101Scf04218g02023, Peinf101Scf00545g07019, Peinf101Scf00019g04026, Peinf101Scf00049g04030,
Peinf101Scf02395g03056, Peinf101Scf00082g23022, Peinf101Scf01350t00001, Peinf101Scf04561g00004, Peinf101Scf00123g13008, Peinf101Scf03025g00005, Peinf101Scf00902g01002, Peinf101Scf02770g02005, Peinf101Scf03679g05061, Peinf101Scf03230g00020, Peinf101Scf00888g04005, Peinf101Scf00019g25043, Peinf101Scf00208g01016, Peinf101Scf00092g03006, Peinf101Scf02279g03005, Peinf101Scf00255g05026, Peinf101Scf00346g21009, Peinf101Scf01849g01002, Peinf101Scf00753g09011, Peinf101Scf00973g02030, Peinf101Scf00037g17015, Peinf101Scf08377g00004, Peinf101Scf01186g06034, Peinf101Scf01234g05029, Peinf101Scf00606g04016,
Peinf101Scf01214g04051, Peinf101Ctg13467918g00001, Peinf101Scf00664g10024, Peinf101Scf00782g12017, Peinf101Scf00168g18003, Peinf101Scf00061g03016, Peinf101Scf00554g05019, Peinf101Scf00962g07043, Peinf101Scf01631g01046, Peinf101Scf01560g00008, Peinf101Scf00931g05031, Peinf101Scf00140g03003, Peinf101Scf02446t02001, Peinf101Scf00258g11019, Peinf101Scf03058g00016, Peinf101Scf01436g11020, Peinf101Scf00545g00025, Peinf101Scf00221g07020, Peinf101Scf02147g00011, Peinf101Scf00222g05018, Peinf101Scf01996g01038, Peinf101Scf00197g28023, Peinf101Scf01620g00022, Peinf101Scf00902g00015, Peinf101Scf03399g00011,
Peinf101Scf00432g02001, Peinf101Scf00120g14032, Peinf101Scf00434g09012, Peinf101Scf00206g00006, Peinf101Scf00650g20005, Peinf101Scf00198g01014, Peinf101Scf01786g07036, Peinf101Scf00413g08010, Peinf101Scf00633g07022, Peinf101Scf15421g00001, Peinf101Scf02318g03042, Peinf101Scf03815g00017, Peinf101Scf00357g02021, Peinf101Scf01491g04014, Peinf101Scf00332g00019, Peinf101Scf00824g07008, Peinf101Scf00053g05012, Peinf101Scf00286g03006, Peinf101Scf01199g03002, Peinf101Scf01292g07025, Peinf101Scf00634g00004, Peinf101Scf01192g02051, Peinf101Scf00261g17002, Peinf101Scf00073g13022, Peinf101Scf00236g14010,
Peinf101Scf00500g00007, Peinf101Scf01738g03001, Peinf101Scf15191g00001, Peinf101Scf01985g02016, Peinf101Scf00968g02018, Peinf101Scf01182g00006, Peinf101Scf00168g32002, Peinf101Scf11322g00019, Peinf101Scf02727g00007, Peinf101Scf00236g23009, Peinf101Scf00487g14009, Peinf101Scf00982g00003, Peinf101Scf01201g00016, Peinf101Scf00204g08007, Peinf101Scf14700g00004, Peinf101Scf00857g01002, Peinf101Scf00554g01023, Peinf101Scf00150g09001, Peinf101Scf01645g01045, Peinf101Scf00009g12004, Peinf101Scf00676g00025, Peinf101Scf00825g01002, Peinf101Scf02160g05008, Peinf101Scf00564g08008, Peinf101Ctg13625043g00003,
Peinf101Scf00763g04020, Peinf101Scf00151g15028, Peinf101Scf01071g01026, Peinf101Scf00149g00012, Peinf101Scf00317g02033, Peinf101Scf00371g04028, Peinf101Scf00567g01025, Peinf101Scf00001g28020, Peinf101Scf02242g00026, Peinf101Scf00920g01006, Peinf101Scf01192g06034, Peinf101Scf03576g00007, Peinf101Scf01142g10009, Peinf101Scf00364g03025, Peinf101Scf00650g24031, Peinf101Scf09753g00002, Peinf101Scf01353g00003, Peinf101Scf01234g02005, Peinf101Scf00424g01011, Peinf101Scf02612g00022, Peinf101Scf00236g10001, Peinf101Scf00442g02017, Peinf101Scf00645g10018, Peinf101Scf00887g01030, Peinf101Scf01119g01012,
Peinf101Scf00409g06004, Peinf101Scf00650g18031, Peinf101Scf00540g05019
